Organism: Hyaloscypha hepaticicola. Proteins placed by automatic annotation (unreviewed entries).

Other members. Genes: NA56DRAFT_122152 (A0A2J6Q637), NA56DRAFT_568325 (A0A2J6QBN3), NA56DRAFT_564421 (A0A2J6QH93), NA56DRAFT_561890 (A0A2J6QLT4)

Pathway: oxidative phosphorylation (energy metabolism) in Hyaloscypha hepaticicola.
